Organism: Sphingomonas leidyi. Proteins placed by automatic annotation (unreviewed entries).

Member: glycine hydroxymethyltransferase (EC 2.1.2.1); D-alanine 2-hydroxymethyltransferase (EC 2.1.2.7). Genes: glyA (FHR20_003985, A0A7X5V4B2)
  (6R)-5,10-methylene-5,6,7,8-tetrahydrofolate + glycine + H2O = (6S)-5,6,7,8-tetrahydrofolate + L-serine [RHEA:15481]
  (6R)-5,10-methylene-5,6,7,8-tetrahydrofolate + D-alanine + H2O = 2-methylserine + (6S)-5,6,7,8-tetrahydrofolate [RHEA:10064]
Member: methylenetetrahydrofolate reductase (NADH) (EC 1.5.1.54); methylenetetrahydrofolate reductase [NAD(P)H] (EC 1.5.1.20). Genes: FHR20_002035 (A0A7X5UZF6)
  (6S)-5-methyl-5,6,7,8-tetrahydrofolate + NAD(+) = (6R)-5,10-methylene-5,6,7,8-tetrahydrofolate + NADH + H(+) [RHEA:19821]
Member: methylenetetrahydrofolate dehydrogenase (NADP(+)) (EC 1.5.1.5); methenyltetrahydrofolate cyclohydrolase (EC 3.5.4.9). Genes: folD (FHR20_003081, A0A7X5ZWT6)
  (6R)-5,10-methylene-5,6,7,8-tetrahydrofolate + NADP(+) = (6R)-5,10-methenyltetrahydrofolate + NADPH [RHEA:22812]
  (6R)-5,10-methenyltetrahydrofolate + H2O = (6R)-10-formyltetrahydrofolate + H(+) [RHEA:23700]

Pathway: tetrahydrofolate interconversion (one-carbon metabolism) in Sphingomonas leidyi.
